Glyoxylate and dicarboxylate metabolism in Virgibacillus senegalensis SK 1
Subsystem of AGORA2 Virgibacillus senegalensis SK 1, a genome-scale metabolic model of Virgibacillus senegalensis SK 1, version 2.01. It holds 6 reactions and 7 genes.

1. tartronate semialdehyde reductase irreversible
   2-Hydroxy-3-oxopropanoate + H+ + NADH => D-glycerate + NAD+  (cytosol)
   Genes: BN1067_RS03110 or BN1067_RS16840

2. tartronate semialdehyde reductase, NADP, EC 1.1.1.60
   2-Hydroxy-3-oxopropanoate + H+ + NADPH <=> D-glycerate + NADP+  (cytosol)
   Genes: BN1067_RS03110 or BN1067_RS16840

3. Glyoxylate Oxidase
   glyoxylate + H2O + NAD+ => 2 H+ + NADH + oxalate(2-)  (cytosol)
   Genes: BN1067_RS08870 or BN1067_RS01045 or BN1067_RS18060

4. Glycolate dehydrogenase (NAD), EC 1.1.1.26
   glyoxylate + H+ + NADH => glycolate + NAD+  (cytosol)
   Genes: BN1067_RS10290 and BN1067_RS10290

5. Glycolate oxidase, EC 1.1.3.15
   glycolate + O2 => glyoxylate + Hydrogen peroxide  (cytosol)
   Genes: BN1067_RS08260 and unknown gene

6. Glycolate Dehydrogenase (NADP), EC 1.1.1.79
   glyoxylate + H+ + NADPH => glycolate + NADP+  (cytosol)
   Genes: BN1067_RS10290 and BN1067_RS10290

Genes: BN1067_RS08870, BN1067_RS01045, BN1067_RS18060, BN1067_RS10290, BN1067_RS08260, BN1067_RS03110, BN1067_RS16840